Amino acid metabolism > amino acid degradation > proline degradation > regulatory protein *(DFR1)
Solanum tuberosum, MapMan bin assignment (Mercator4 v7, UniTato)

Identifier: 4.6.3.3
Parent bin: Amino acid metabolism > amino acid degradation > proline degradation

Genes assigned to this bin (2):
- Soltu.DM.02G026630
- Soltu.DM.12G010260
